Pathway: Cyanoamino acid metabolism - Caldibacillus thermoamylovorans
KEGG pathway bthv00460
Organism: Caldibacillus thermoamylovorans (Prokaryotes > Bacteria > Bacilli > Caldibacillus)
Derived from the reference map by orthology, which does not show that the pathway is active here.
Class: Metabolism > Metabolism of other amino acids

Reactions:
  Formamide => Ammonia. Formamide + H2O <=> Formate + Ammonia (R00524, EC 3.5.1.49). Catalysed by formamidase: CQJ30_09785.
  L-Asparagine => L-Aspartate. L-Asparagine + H2O <=> L-Aspartate + Ammonia (R00485, EC 3.5.1.1). Catalysed by L-asparaginase: CQJ30_11465.
  3-Cyano-L-alanine => gamma-Glutamyl-beta-cyanoalanine. 3-Cyano-L-alanine + L-Glutamate <=> gamma-Glutamyl-beta-cyanoalanine + H2O (R03970, EC 2.3.2.2). Catalysed by gamma-glutamyltranspeptidase / glutathione hydrolase: ggt (CQJ30_18060).
  3-Aminopropiononitrile => gamma-Glutamyl-beta-aminopropiononitrile. 3-Aminopropiononitrile + L-Glutamate <=> gamma-Glutamyl-beta-aminopropiononitrile + H2O (R03971, EC 2.3.2.2). Catalysed by gamma-glutamyltranspeptidase / glutathione hydrolase: ggt.
  Dhurrin => (S)-4-Hydroxymandelonitrile. Dhurrin + H2O <=> (S)-4-Hydroxymandelonitrile + beta-D-Glucose (R10035, EC 3.2.1.21). Catalysed by beta-glucosidase: CQJ30_04835; beta-glucosidase: CQJ30_16875.
  Glycine <=> L-Serine. 5,10-Methylenetetrahydrofolate + Glycine + H2O <=> Tetrahydrofolate + L-Serine (R00945, EC 2.1.2.1). Catalysed by glycine hydroxymethyltransferase: CQJ30_18110.
  Prunasin => Mandelonitrile. Prunasin + H2O <=> Mandelonitrile + D-Glucose (R02558, EC 3.2.1.21). Catalysed by beta-glucosidase: CQJ30_04835; beta-glucosidase: CQJ30_16875.
  Amygdalin => Prunasin. Prunasin + D-Glucose <=> Amygdalin + H2O (R02985, EC 3.2.1.21). Catalysed by beta-glucosidase: CQJ30_04835; beta-glucosidase: CQJ30_16875.
  Lotaustralin => (2R)-2-Hydroxy-2-methylbutanenitrile. Lotaustralin + H2O <=> (2R)-2-Hydroxy-2-methylbutanenitrile + beta-D-Glucose (R10039, EC 3.2.1.21). Catalysed by beta-glucosidase: CQJ30_04835; beta-glucosidase: CQJ30_16875.
  Linamarin => Acetone cyanohydrin. Linamarin + H2O <=> Acetone cyanohydrin + beta-D-Glucose (R10040, EC 3.2.1.21). Catalysed by beta-glucosidase: CQJ30_04835; beta-glucosidase: CQJ30_16875.
